One subsystem of AGORA2 Paeniclostridium sordellii UMC164, a genome-scale metabolic model of Paeniclostridium sordellii UMC164, version 2.01: 3 reactions and 1 gene.
Reactions are grouped by the subsystem they have in other AGORA2 strains.

reaction | equation | compartment | EC | gene rule | PMID
Aminobutyraldehyde Dehydrogenase | 4-Aminobutanal + Water + Nicotinamide adenine dinucleotide => 4-Aminobutanoate + 2 proton + Nicotinamide adenine dinucleotide - reduced | cytoplasm | 1.2.1.-, 1.2.1.19, 1.2.1.3 | Paeniclostridium_sordellii_UMC164__.RAST.CDS.412 | -
4-Aminobutyraldehyde:nad[c]+ oxidoreductase | 4-Aminobutanal + Water + Nicotinamide adenine dinucleotide phosphate <=> 4-Aminobutanoate + 2 proton + Nicotinamide adenine dinucleotide phosphate - reduced | cytoplasm | 1.2.1.3 | Paeniclostridium_sordellii_UMC164__.RAST.CDS.412 | -
Beta-Aminopropion Aldehyde:NAD+ Oxidoreductase | beta-Aminopropion aldehyde + Water + Nicotinamide adenine dinucleotide => beta-alanine + 2 proton + Nicotinamide adenine dinucleotide - reduced | cytoplasm | - | Paeniclostridium_sordellii_UMC164__.RAST.CDS.412 | -

Subsystem: Beta-alanine metabolism